NAD metabolism in Staphylococcus nepalensis ERR2221195
Subsystem of AGORA2 Staphylococcus nepalensis ERR2221195, a genome-scale metabolic model of Staphylococcus nepalensis ERR2221195, version 2.01. It holds 9 reactions and 6 genes.

1. NAD Kinase, EC 2.7.1.23
   ATP + NAD+ -> ADP + H+ + NADP+  (cytosol)
   Genes: ERR2221195.contigs.RAST.CDS.1034
   Rhea 18632; KEGG R00104; MetaNetX MNXR101882

2. NAD kinase (dTTP), EC 2.7.1.23
   dTTP + NAD+ -> dTDP + H+ + NADP+  (cytosol)
   Genes: ERR2221195.contigs.RAST.CDS.1034
   MetaNetX MNXR94325

3. Purine-Nucleoside Phosphorylase, EC 2.4.2.-, 2.4.2.1
   phosphate + N-Ribosylnicotinamide <-> H+ + Nicotinamide + alpha-D-Ribose 1-phosphate  (cytosol)
   Genes: ERR2221195.contigs.RAST.CDS.452
   KEGG R02294; MetaNetX MNXR103048

4. nicotinamidase, EC 3.5.1.19
   H2O + Nicotinamide -> Nicotinate + Ammonium  (cytosol)
   Genes: ERR2221195.contigs.RAST.CDS.750
   MetaNetX MNXR83458

5. NAPRTase, EC 2.4.2.11
   H+ + Nicotinate + 5-Phospho-alpha-D-ribose 1-diphosphate -> Nicotinate D-ribonucleotide + Diphosphate  (cytosol)
   Genes: ERR2221195.contigs.RAST.CDS.755
   MetaNetX MNXR101910

6. Nicotinate-Nucleotide Adenylyltransferase, EC 2.7.7.1, 2.7.7.18
   ATP + H+ + Nicotinate D-ribonucleotide -> Deamino-NAD+ + Diphosphate  (cytosol)
   Genes: ERR2221195.contigs.RAST.CDS.815
   Rhea 22863; KEGG R03005; MetaNetX MNXR101978

7. NAD synthase (nh3), EC 6.3.1.5, 6.3.5.1
   ATP + Deamino-NAD+ + Ammonium -> AMP + H+ + NAD+ + Diphosphate  (cytosol)
   Genes: ERR2221195.contigs.RAST.CDS.756
   Rhea 21191; KEGG R00189; MetaNetX MNXR101897

8. Nicotinate-nucleotide dimethylbenzimidazole phosphoribosyltransferase, EC 2.4.2.21
   5,6-Dimethylbenzimidazole + Nicotinate D-ribonucleotide -> N1-(5-Phospho-alpha-D-ribosyl)-5,6-dimethylbenzimidazole + H+ + Nicotinate  (cytosol)
   MetaNetX MNXR3837

9. nucleotide phosphatase, EC 2.4.2.1
   H+ + Nicotinate + alpha-D-Ribose 1-phosphate <-> Nicotinate D-ribonucleoside + phosphate  (cytosol)
   Genes: ERR2221195.contigs.RAST.CDS.452
   MetaNetX MNXR3856

Genes: ERR2221195.contigs.RAST.CDS.1034, ERR2221195.contigs.RAST.CDS.756, ERR2221195.contigs.RAST.CDS.755, ERR2221195.contigs.RAST.CDS.750, ERR2221195.contigs.RAST.CDS.815, ERR2221195.contigs.RAST.CDS.452